Bacterial chemotaxis - Aliarcobacter cibarius
KEGG pathway acib02030
Organism: Aliarcobacter cibarius (Prokaryotes > Bacteria > Campylobacterota > Aliarcobacter)
Derived from the reference map by orthology, which does not show that the pathway is active here.
Class: Cellular Processes > Cell motility

Interactions and regulation (reference wiring, genes placed by orthology)
* cheA activates cheY1/cheY2/ACBT_1349 [cheY], cheB and cheV by phosphorylation.
* cheB activates and inhibits ACBT_1618 [mcp] group (ACBT_1618 [mcp], ACBT_1703 [mcp], ACBT_0106 [mcp], ACBT_0089 [mcp], ACBT_0223 [mcp], ACBT_0590 [mcp], ACBT_0605 [mcp], ACBT_0911 [mcp], ACBT_1117 [mcp], ACBT_1119 [mcp], ACBT_1442 [mcp], ACBT_1705 [mcp], ACBT_2058 [mcp]) by demethylation.
* ACBT_1618 [mcp] group activates the complex of cheW + cheA.
* cheY1/cheY2/ACBT_1349 [cheY] acts indirectly on the complex of fliN/fliY + fliM + fliG.
* cheY1/cheY2/ACBT_1349 [cheY] dissociates from cheC.
* cheC binds cheD.
* cheD activates ACBT_1618 [mcp] group.
* The complex of fliN/fliY + fliM + fliG acts indirectly on the complex of motA + motB/ACBT_1913 [motB].
* cheR activates and inhibits ACBT_1618 [mcp] group by methylation.
* fliN/fliY inhibits cheY1/cheY2/ACBT_1349 [cheY] by dephosphorylation.
* D-Ribose activates ACBT_1629 [rbsB].

Genes
* ACBT_1618: MCP-domain signal transduction protein (DUF3365 domain) [K03406]
* ACBT_1703: MCP-domain signal transduction protein [K03406]
* ACBT_0106: MCP-domain signal transduction protein [K03406]
* ACBT_0089: NIT sensor-containing MCP-domain signal transduction protein [K03406]
* ACBT_0223: MCP-domain signal transduction protein [K03406]
* ACBT_0590: 4HB sensor-containing MCP-domain signal transduction protein [K03406]
* ACBT_0605: Cache sensor-containing MCP-domain signal transduction protein [K03406]
* ACBT_0911: MCP-domain signal transduction protein [K03406]
* ACBT_1117: 4HB sensor-containing MCP-domain signal transduction protein [K03406]
* ACBT_1119: MCP-domain signal transduction protein [K03406]
* ACBT_1442: Cache sensor-containing MCP-domain signal transduction protein (chemoreceptor zinc-binding domain) [K03406]
* ACBT_1705: PAS sensor-containing MCP-domain signal transduction protein [K03406]
* ACBT_2058: 4HB sensor-containing MCP-domain signal transduction protein [K03406]
* ACBT_1629: ABC transporter, periplasmic substrate-binding protein [K10439]
* cheA (ACBT_1330): chemotaxis sensory histidine kinase [K03407; EC 2.7.13.3]
* cheW (ACBT_0757): purine-binding chemotaxis protein CheW [K03408]
* cheY1 (ACBT_0622): chemotaxis regulatory protein [K03413]
* cheY2 (ACBT_1331): chemotaxis regulatory protein [K03413]
* ACBT_1349: two-component system response regulator [K03413]
* cheC (ACBT_1350): response regulator phosphatase [K03410]
* cheB (ACBT_1327): MCP protein-glutamate methylesterase (signal receiver domain) [K03412; EC 3.1.1.61, 3.5.1.44]
* cheV (ACBT_1690): chemotaxis signal transduction protein CheV [K03415]
* cheD (ACBT_1328): chemotaxis protein CheD [K03411; EC 3.5.1.44]
* cheR (ACBT_1329): MCP protein methyltransferase [K00575; EC 2.1.1.80]
* fliG (ACBT_0627): flagellar motor switch C-ring protein FliG [K02410]
* fliM (ACBT_1942): flagellar motor switch C-ring protein FliM [K02416]
* fliN (ACBT_0629): flagellar motor switch C-ring protein FliN [K02417]
* fliY (ACBT_0636): flagellar motor switch C-ring protein FliY [K02417]
* motA (ACBT_1836): flagellar motor stator protein [K02556]
* motB (ACBT_1837): flagellar motor stator protein [K02557]
* ACBT_1913: OmpA domain-containing protein [K02557]
